Flagellar assembly - Sphingobium yanoikuyae
KEGG pathway sya02040
Organism: Sphingobium yanoikuyae (Prokaryotes > Bacteria > Alphaproteobacteria > Sphingobium)
Genes are placed on KEGG's reference pathway by orthology. The organism may not use every step.
Class: Cellular Processes > Cell motility

[Genes]
fliE (A6768_16130): flagellar hook-basal body complex protein FliE [K02408]
fliF (A6768_16125): flagellar M-ring protein FliF [K02409]
fliG (A6768_16120): flagellar motor switch protein FliG [K02410]
A6768_16115: flagellar biosynthesis protein [K02411]
fliI (A6768_16110): flagellum-specific ATP synthase FliI [K02412; EC 7.4.2.8]
A6768_16100: flagellar hook-length control protein FliK [K02414]
A6768_16095: flagellar basal body-associated protein FliL [K02415]
A6768_16090: flagellar motor switch protein FliM [K02416]
fliN (A6768_16085): flagellar motor switch protein FliN [K02417]
A6768_16080: flagellar biogenesis protein FliO [K02418]
fliP (A6768_16075): flagellar biosynthetic protein FliP [K02419]
fliQ (A6768_16070): flagellar biosynthetic protein FliQ [K02420]
fliR (A6768_16065): flagellar biosynthetic protein FliR [K02421]
flhA (A6768_16160): flagellar biosynthesis protein FlhA [K02400]
A6768_16060: flagellar biosynthesis protein FlhB [K02401]
A6768_16180: flagellar protein [K02386]
flgB (A6768_16195): flagellar basal body rod protein FlgB [K02387]
flgC (A6768_16200): flagellar basal body rod protein FlgC [K02388]
A6768_16205: flagellar hook capping protein [K02389]
A6768_16210: flagellar biosynthesis protein FlgG [K02390]
A6768_16215: flagellar basal body rod protein FlgF [K02391]
flgG (A6768_16220): flagellar basal-body rod protein FlgG [K02392]
A6768_16225: flagellar biosynthesis protein FlgH [K02393]
A6768_16230: flagellar basal body P-ring protein FlgI [K02394]
A6768_16235: flagellar biosynthesis protein FlgI [K02395]
flgK (A6768_16240): flagellar hook-associated protein FlgK [K02396]
A6768_16245: flagellin [K02397]
A6768_16140: flagellin FliC [K02406]
A6768_17385: flagellin [K02406]
A6768_16050: flagellar hook protein [K02407]
A6768_16045: flagellar export chaperone FliS [K02422]
A6768_16190: flagellar motor protein [K02556]
motA (A6768_16250): flagellar motor stator protein MotA [K02556]
A6768_16255: flagellar motor protein MotB [K02557]
flgM (A6768_16175): flagellar biosynthesis anti-sigma factor FlgM [K02398]
A6768_03850: RNA polymerase sigma factor RpoD [K03086]
rpoN (A6768_23715): RNA polymerase sigma-54 factor [K03092]
A6768_16135: sigma-54-dependent Fis family transcriptional regulator [K10943]
A6768_16155: FliA/WhiG family RNA polymerase sigma factor [K02405]
